Organism: Callaeas wilsoni. Proteins placed by automatic annotation (unreviewed entries).

Member: thymidylate synthase (EC 2.1.1.45). Genes: Tyms (CALWIL_R05049, A0A7L4KX28)
  dUMP + (6R)-5,10-methylene-5,6,7,8-tetrahydrofolate = 7,8-dihydrofolate + dTMP [RHEA:12104]

Pathway: dTTP biosynthesis (pyrimidine metabolism) in Callaeas wilsoni.
